3-chlorocatechol degradation in Polaromonas naphthalenivorans CJ2

Class: Aromatic compound metabolism. Proteins placed by automatic annotation (unreviewed entries).

Other members. Genes: Pnap_2119 (A1VP50)
